A KEGG organism pathway
Organism: Jonesia denitrificans (Prokaryotes > Bacteria > Actinomycetota > Jonesia)
The steps and any description are KEGG's general ones. This genome's genes are matched to them by orthology.

[Reaction sequence 1]
(1) 5-Phospho-alpha-D-ribose 1-diphosphate + L-Glutamine => 5-Phosphoribosylamine. 5-Phosphoribosylamine + Diphosphate + L-Glutamate <=> L-Glutamine + 5-Phospho-alpha-D-ribose 1-diphosphate + H2O (R01072, EC 2.4.2.14). Catalysed by amidophosphoribosyltransferase: Jden_2352.
(2) 5-Phosphoribosylamine => 5'-Phosphoribosylglycinamide. ATP + 5-Phosphoribosylamine + Glycine <=> ADP + Orthophosphate + 5'-Phosphoribosylglycinamide (R04144, EC 6.3.4.13). Catalysed by phosphoribosylamine---glycine ligase: Jden_2413.
(3) 5'-Phosphoribosylglycinamide => 5'-Phosphoribosyl-N-formylglycinamide. 10-Formyltetrahydrofolate + 5'-Phosphoribosylglycinamide <=> Tetrahydrofolate + 5'-Phosphoribosyl-N-formylglycinamide (R04325, EC 2.1.2.2). Catalysed by phosphoribosylglycinamide formyltransferase 1: Jden_0677.
(4) 5'-Phosphoribosyl-N-formylglycinamide => 2-(Formamido)-N1-(5'-phosphoribosyl)acetamidine. ATP + 5'-Phosphoribosyl-N-formylglycinamide + L-Glutamine + H2O <=> ADP + Orthophosphate + 2-(Formamido)-N1-(5'-phosphoribosyl)acetamidine + L-Glutamate (R04463, EC 6.3.5.3). Catalysed by phosphoribosylformylglycinamidine synthase subunit PurS: Jden_2411; phosphoribosylformylglycinamidine synthase subunit PurQ / glutaminase: Jden_2410; phosphoribosylformylglycinamidine synthase subunit PurL: Jden_2364.
(5) 2-(Formamido)-N1-(5'-phosphoribosyl)acetamidine => Aminoimidazole ribotide. ATP + 2-(Formamido)-N1-(5'-phosphoribosyl)acetamidine <=> ADP + Orthophosphate + Aminoimidazole ribotide (R04208, EC 6.3.3.1). Catalysed by phosphoribosylformylglycinamidine cyclo-ligase: Jden_2351.
(6) Aminoimidazole ribotide => 5-Carboxyamino-1-(5-phospho-D-ribosyl)imidazole. ATP + Aminoimidazole ribotide + HCO3- <=> ADP + Orthophosphate + 5-Carboxyamino-1-(5-phospho-D-ribosyl)imidazole (R07404, EC 6.3.4.18). Catalysed by 5-(carboxyamino)imidazole ribonucleotide synthase: Jden_1867.
(7) 5-Carboxyamino-1-(5-phospho-D-ribosyl)imidazole <=> 1-(5-Phospho-D-ribosyl)-5-amino-4-imidazolecarboxylate (R07405, EC 5.4.99.18). Catalysed by 5-(carboxyamino)imidazole ribonucleotide mutase: Jden_1866.
(8) 1-(5-Phospho-D-ribosyl)-5-amino-4-imidazolecarboxylate <=> 1-(5'-Phosphoribosyl)-5-amino-4-(N-succinocarboxamide)-imidazole. ATP + 1-(5-Phospho-D-ribosyl)-5-amino-4-imidazolecarboxylate + L-Aspartate <=> ADP + Orthophosphate + 1-(5'-Phosphoribosyl)-5-amino-4-(N-succinocarboxamide)-imidazole (R04591, EC 6.3.2.6). Catalysed by phosphoribosylaminoimidazole-succinocarboxamide synthase: Jden_2412.
(9) 1-(5'-Phosphoribosyl)-5-amino-4-(N-succinocarboxamide)-imidazole <=> 1-(5'-Phosphoribosyl)-5-amino-4-imidazolecarboxamide. 1-(5'-Phosphoribosyl)-5-amino-4-(N-succinocarboxamide)-imidazole <=> Fumarate + 1-(5'-Phosphoribosyl)-5-amino-4-imidazolecarboxamide (R04559, EC 4.3.2.2). Catalysed by adenylosuccinate lyase: Jden_2476.
(10) 1-(5'-Phosphoribosyl)-5-amino-4-imidazolecarboxamide => 1-(5'-Phosphoribosyl)-5-formamido-4-imidazolecarboxamide. 10-Formyltetrahydrofolate + 1-(5'-Phosphoribosyl)-5-amino-4-imidazolecarboxamide <=> Tetrahydrofolate + 1-(5'-Phosphoribosyl)-5-formamido-4-imidazolecarboxamide (R04560, EC 2.1.2.3). Catalysed by phosphoribosylaminoimidazolecarboxamide formyltransferase / IMP cyclohydrolase: Jden_0678.
(11) 1-(5'-Phosphoribosyl)-5-formamido-4-imidazolecarboxamide <=> IMP. IMP + H2O <=> 1-(5'-Phosphoribosyl)-5-formamido-4-imidazolecarboxamide (R01127, EC 3.5.4.10). Catalysed by phosphoribosylaminoimidazolecarboxamide formyltransferase / IMP cyclohydrolase: Jden_0678.

[Reaction sequence 2]
(1) IMP => Xanthosine 5'-phosphate. IMP + NAD+ + H2O <=> Xanthosine 5'-phosphate + NADH + H+ (R01130, EC 1.1.1.205). Catalysed by IMP dehydrogenase: Jden_0638, Jden_0641.
(2) Xanthosine 5'-phosphate => GMP. ATP + Xanthosine 5'-phosphate + Ammonia <=> AMP + Diphosphate + GMP (R01230, EC 6.3.5.2). Catalysed by GMP synthase (glutamine-hydrolysing): Jden_0120, Jden_0650. Alternatively: ATP + Xanthosine 5'-phosphate + L-Glutamine + H2O <=> AMP + Diphosphate + GMP + L-Glutamate (R01231, EC 6.3.5.2). Catalysed by GMP synthase (glutamine-hydrolysing): Jden_0120, Jden_0650.
(3) GMP <=> GDP. ATP + GMP <=> ADP + GDP (R00332, EC 2.7.4.8). Catalysed by guanylate kinase: Jden_1318.
(4) GDP <=> GTP. ATP + GDP <=> ADP + GTP (R00330, EC 2.7.4.6). Catalysed by nucleoside-diphosphate kinase: Jden_0976.

[Reaction sequence 3]
(1) IMP => N6-(1,2-Dicarboxyethyl)-AMP. GTP + IMP + L-Aspartate <=> GDP + Orthophosphate + N6-(1,2-Dicarboxyethyl)-AMP (R01135, EC 6.3.4.4). Catalysed by adenylosuccinate synthase: Jden_2416.
(2) N6-(1,2-Dicarboxyethyl)-AMP => AMP. N6-(1,2-Dicarboxyethyl)-AMP <=> Fumarate + AMP (R01083, EC 4.3.2.2). Catalysed by adenylosuccinate lyase: Jden_2476.
(3) AMP <=> ADP. ATP + AMP <=> 2 ADP (R00127, EC 2.7.4.3). Catalysed by adenylate kinase: Jden_0608.
(4) ADP <=> ATP. ATP + NDP <=> ADP + Nucleoside triphosphate (R00331, EC 2.7.4.6). Catalysed by nucleoside-diphosphate kinase: Jden_0976.

[Reaction sequence 4]
(1) ADP => dADP. dADP + Thioredoxin disulfide + H2O <=> Thioredoxin + ADP (R02017, EC 1.17.4.1). Catalysed by ribonucleoside-diphosphate reductase alpha chain: Jden_1752; ribonucleoside-diphosphate reductase beta chain: Jden_1751.
(2) dADP <=> dATP. ATP + dADP <=> ADP + dATP (R01137, EC 2.7.4.6). Catalysed by nucleoside-diphosphate kinase: Jden_0976.
(3) New starting compound: GDP => dGDP. dGDP + Thioredoxin disulfide + H2O <=> GDP + Thioredoxin (R02019, EC 1.17.4.1). Catalysed by ribonucleoside-diphosphate reductase alpha chain: Jden_1752; ribonucleoside-diphosphate reductase beta chain: Jden_1751.
(4) dGDP <=> dGTP. ATP + dGDP <=> ADP + dGTP (R01857, EC 2.7.4.6). Catalysed by nucleoside-diphosphate kinase: Jden_0976.
(5) New starting compound: CDP => dCDP. dCDP + Thioredoxin disulfide + H2O <=> Thioredoxin + CDP (R02024, EC 1.17.4.1). Catalysed by ribonucleoside-diphosphate reductase alpha chain: Jden_1752; ribonucleoside-diphosphate reductase beta chain: Jden_1751.
(6) dCDP => dCTP. ATP + dCDP <=> ADP + dCTP (R02326, EC 2.7.4.6). Catalysed by nucleoside-diphosphate kinase: Jden_0976.
(7) New starting compound: UDP => dUDP. dUDP + Thioredoxin disulfide + H2O <=> Thioredoxin + UDP (R02018, EC 1.17.4.1). Catalysed by ribonucleoside-diphosphate reductase alpha chain: Jden_1752; ribonucleoside-diphosphate reductase beta chain: Jden_1751.
(8) dUDP => dUTP. ATP + dUDP <=> ADP + dUTP (R02331, EC 2.7.4.6). Catalysed by nucleoside-diphosphate kinase: Jden_0976.

[Reaction sequence 5 (genes listed for only part of it)]
(1) AMP => IMP. Reaction R00181. No gene is listed for this step.
(2) IMP => Inosine. IMP + H2O <=> Inosine + Orthophosphate (R01126, EC 3.1.3.5). Catalysed by 5'-nucleotidase: Jden_0697; 5'-nucleotidase: Jden_2424.
(3) From the substrate of step 1: AMP => Adenosine. AMP + H2O <=> Adenosine + Orthophosphate (R00183, EC 3.1.3.5). Catalysed by 5'-nucleotidase: Jden_0697; 5'-nucleotidase: Jden_2424.
(4) Adenosine => Inosine. Adenosine + H2O <=> Inosine + Ammonia (R01560, EC 3.5.4.4). Catalysed by adenosine deaminase: Jden_0572, Jden_0831; purine-nucleoside/S-methyl-5'-thioadenosine phosphorylase / adenosine deaminase: Jden_1078.
(5) Inosine <=> Hypoxanthine. Inosine + Orthophosphate <=> Hypoxanthine + alpha-D-Ribose 1-phosphate (R01863, EC 2.4.2.1). Catalysed by purine-nucleoside phosphorylase: Jden_0835; purine-nucleoside/S-methyl-5'-thioadenosine phosphorylase / adenosine deaminase: Jden_1078.
(6) Hypoxanthine => Xanthine. Reaction R01768 or R01769. No gene is listed for this step.
(7) Xanthine => Urate. Reaction R02103 or R02107. No gene is listed for this step.

[Reaction sequence 6 (genes listed for only part of it)]
(1) GMP => Guanosine. GMP + H2O <=> Guanosine + Orthophosphate (R01227, EC 3.1.3.5). Catalysed by 5'-nucleotidase: Jden_0697; 5'-nucleotidase: Jden_2424.
(2) Guanosine <=> Guanine. Guanosine + Orthophosphate <=> Guanine + alpha-D-Ribose 1-phosphate (R02147, EC 2.4.2.1). Catalysed by purine-nucleoside phosphorylase: Jden_0835; purine-nucleoside/S-methyl-5'-thioadenosine phosphorylase / adenosine deaminase: Jden_1078.
(3) Guanine => Xanthine. Reaction R01676. No gene is listed for this step.
(4) Xanthine => Urate. Reaction R02103 or R02107. No gene is listed for this step.

[Further reactions]
* D-Ribose 5-phosphate => 5-Phospho-alpha-D-ribose 1-diphosphate. ATP + D-Ribose 5-phosphate <=> AMP + 5-Phospho-alpha-D-ribose 1-diphosphate (R01049, EC 2.7.6.1). Catalysed by ribose-phosphate pyrophosphokinase: Jden_1942.
* 1-(5'-Phosphoribosyl)-5-amino-4-imidazolecarboxamide <=> 5-Amino-4-imidazolecarboxyamide. 1-(5'-Phosphoribosyl)-5-amino-4-imidazolecarboxamide + Diphosphate <=> 5-Amino-4-imidazolecarboxyamide + 5-Phospho-alpha-D-ribose 1-diphosphate (R04378, EC 2.4.2.7). Catalysed by adenine phosphoribosyltransferase: Jden_1364.
* Adenine => Hypoxanthine. Adenine + H2O <=> Hypoxanthine + Ammonia (R01244, EC 3.5.4.2). Catalysed by adenine deaminase: Jden_1580.
* Hypoxanthine => IMP. IMP + Diphosphate <=> Hypoxanthine + 5-Phospho-alpha-D-ribose 1-diphosphate (R01132, EC 2.4.2.8). Catalysed by hypoxanthine phosphoribosyltransferase: Jden_2105.
* Adenine <=> Deoxyadenosine. Deoxyadenosine + Orthophosphate <=> Adenine + 2-Deoxy-D-ribose 1-phosphate (R02557, EC 2.4.2.1). Catalysed by purine-nucleoside phosphorylase: Jden_0835.
* dAMP <=> dADP. ATP + dAMP <=> ADP + dADP (R01547, EC 2.7.4.3). Catalysed by adenylate kinase: Jden_0608.
* dAMP <=> Deoxyadenosine. dAMP + H2O <=> Deoxyadenosine + Orthophosphate (R02088, EC 3.1.3.5). Catalysed by 5'-nucleotidase: Jden_0697; 5'-nucleotidase: Jden_2424.
* Deoxyadenosine => Deoxyinosine. Deoxyadenosine + H2O <=> Deoxyinosine + Ammonia (R02556, EC 3.5.4.4). Catalysed by adenosine deaminase: Jden_0572, Jden_0831.
* Deoxyinosine <=> Hypoxanthine. Deoxyinosine + Orthophosphate <=> Hypoxanthine + 2-Deoxy-D-ribose 1-phosphate (R02748, EC 2.4.2.1). Catalysed by purine-nucleoside phosphorylase: Jden_0835.
* AMP <=> Adenine. AMP + Diphosphate <=> Adenine + 5-Phospho-alpha-D-ribose 1-diphosphate (R00190, EC 2.4.2.7). Catalysed by adenine phosphoribosyltransferase: Jden_1364.
* Adenosine <=> Adenine. Adenosine + Orthophosphate <=> Adenine + alpha-D-Ribose 1-phosphate (R01561, EC 2.4.2.1). Catalysed by purine-nucleoside phosphorylase: Jden_0835; purine-nucleoside/S-methyl-5'-thioadenosine phosphorylase / adenosine deaminase: Jden_1078.
* Xanthine => Xanthosine 5'-phosphate. Xanthosine 5'-phosphate + Diphosphate <=> Xanthine + 5-Phospho-alpha-D-ribose 1-diphosphate (R02142, EC 2.4.2.8). Catalysed by hypoxanthine phosphoribosyltransferase: Jden_2105.
* Xanthosine 5'-phosphate => Xanthosine. Xanthosine 5'-phosphate + H2O <=> Xanthosine + Orthophosphate (R02719, EC 3.1.3.5). Catalysed by 5'-nucleotidase: Jden_0697; 5'-nucleotidase: Jden_2424.
* Xanthosine <=> Xanthine. Xanthosine + Orthophosphate <=> Xanthine + alpha-D-Ribose 1-phosphate (R02297, EC 2.4.2.1). Catalysed by purine-nucleoside phosphorylase: Jden_0835.
* ADP => P1,P4-Bis(5'-adenosyl)tetraphosphate. ADP + ATP <=> Orthophosphate + P1,P4-Bis(5'-adenosyl)tetraphosphate (R00126, EC 2.7.7.53). Catalysed by ATP adenylyltransferase: Jden_1377.
* ATP => 3',5'-Cyclic AMP. ATP <=> 3',5'-Cyclic AMP + Diphosphate (R00089, EC 4.6.1.1). Catalysed by adenylate cyclase: Jden_0852.
* ATP => dATP. ATP + Formate <=> dATP + CO2 + H2O (R11634, EC 1.1.98.6). Catalysed by ribonucleoside-triphosphate reductase (formate): Jden_2207.
* Guanine => GMP. GMP + Diphosphate <=> Guanine + 5-Phospho-alpha-D-ribose 1-diphosphate (R01229, EC 2.4.2.8). Catalysed by hypoxanthine phosphoribosyltransferase: Jden_2105.
* dGTP => dGMP. dGTP + H2O <=> dGMP + Diphosphate (R01855, EC 3.6.1.-). Catalysed by XTP/dITP diphosphohydrolase: Jden_0887.
* dGMP <=> Deoxyguanosine. dGMP + H2O <=> Deoxyguanosine + Orthophosphate (R01968, EC 3.1.3.5). Catalysed by 5'-nucleotidase: Jden_0697; 5'-nucleotidase: Jden_2424.
* dGMP <=> dGDP. ATP + dGMP <=> ADP + dGDP (R02090, EC 2.7.4.8). Catalysed by guanylate kinase: Jden_1318.
* N6-Succino-2-amino-2'-deoxyadenylate => dZMP. N6-Succino-2-amino-2'-deoxyadenylate <=> dZMP + Fumarate (R12851, EC 4.3.2.2). Catalysed by adenylosuccinate lyase: Jden_2476.
* dZMP => dZDP. dZMP + ATP <=> dZDP + ADP (R12852, EC 2.7.4.8). Catalysed by guanylate kinase: Jden_1318.
* dZDP => dZTP. dZDP + ATP <=> dZTP + ADP (R12853, EC 2.7.4.6). Catalysed by nucleoside-diphosphate kinase: Jden_0976.
* Deoxyguanosine <=> Guanine. Deoxyguanosine + Orthophosphate <=> Guanine + 2-Deoxy-D-ribose 1-phosphate (R01969, EC 2.4.2.1). Catalysed by purine-nucleoside phosphorylase: Jden_0835.
* dGTP => Deoxyguanosine. dGTP + H2O <=> Deoxyguanosine + Triphosphate (R01856, EC 3.1.5.1). Catalysed by dGTPase: Jden_1523.
* GTP => Guanosine 3'-diphosphate 5'-triphosphate. ATP + GTP <=> AMP + Guanosine 3'-diphosphate 5'-triphosphate (R00429, EC 2.7.6.5). Catalysed by GTP diphosphokinase / guanosine-3',5'-bis(diphosphate) 3'-diphosphatase: Jden_1363; GTP pyrophosphokinase: Jden_0358.
* Guanosine 3'-diphosphate 5'-triphosphate <=> Guanosine 3',5'-bis(diphosphate). Guanosine 3'-diphosphate 5'-triphosphate + H2O <=> Guanosine 3',5'-bis(diphosphate) + Orthophosphate (R03409, EC 3.6.1.11, 3.6.1.40). Catalysed by exopolyphosphatase / guanosine-5'-triphosphate,3'-diphosphate pyrophosphatase: Jden_1920.
* Guanosine 3',5'-bis(diphosphate) <=> GDP. Guanosine 3',5'-bis(diphosphate) + H2O <=> GDP + Diphosphate (R00336, EC 3.1.7.2). Catalysed by GTP diphosphokinase / guanosine-3',5'-bis(diphosphate) 3'-diphosphatase: Jden_1363.
* GTP => 3',5'-Cyclic GMP. GTP <=> 3',5'-Cyclic GMP + Diphosphate (R00434, EC 4.6.1.1). Catalysed by adenylate cyclase: Jden_0852.
* GTP => dGTP. GTP + Formate <=> dGTP + CO2 + H2O (R11633, EC 1.1.98.6). Catalysed by ribonucleoside-triphosphate reductase (formate): Jden_2207.
* IDP <=> ITP. ATP + IDP <=> ADP + ITP (R00722, EC 2.7.4.6). Catalysed by nucleoside-diphosphate kinase: Jden_0976.
* ITP => IMP. ITP + H2O <=> IMP + Diphosphate (R00720, EC 3.6.1.66). Catalysed by XTP/dITP diphosphohydrolase: Jden_0887.
* alpha-D-Ribose 1-phosphate <=> D-Ribose 5-phosphate (R01057, EC 5.4.2.2). Catalysed by phosphoglucomutase: Jden_0258.
* XTP => Xanthosine 5'-phosphate. XTP + H2O <=> Xanthosine 5'-phosphate + Diphosphate (R02720, EC 3.6.1.66). Catalysed by XTP/dITP diphosphohydrolase: Jden_0887.
* dIDP <=> dITP. ATP + dIDP <=> ADP + dITP (R03530, EC 2.7.4.6). Catalysed by nucleoside-diphosphate kinase: Jden_0976.
* dITP => 2'-Deoxyinosine 5'-phosphate. dITP + H2O <=> 2'-Deoxyinosine 5'-phosphate + Diphosphate (R03531, EC 3.6.1.66). Catalysed by XTP/dITP diphosphohydrolase: Jden_0887.
* Sulfate => Adenylyl sulfate. ATP + Sulfate <=> Diphosphate + Adenylyl sulfate (R00529, EC 2.7.7.4). Catalysed by sulfate adenylyltransferase subunit 1: Jden_0659; sulfate adenylyltransferase subunit 2: Jden_0660.
* Adenylyl sulfate => P1,P4-Bis(5'-adenosyl)tetraphosphate. Adenylyl sulfate + ATP <=> Sulfate + P1,P4-Bis(5'-adenosyl)tetraphosphate (R01618, EC 2.7.7.53). Catalysed by ATP adenylyltransferase: Jden_1377.

[Other genes on the map]
* Jden_1579: conserved hypothetical protein

Name of this pathway: Purine metabolism - Jonesia denitrificans
KEGG pathway jde00230
Class: Metabolism > Nucleotide metabolism

[Modules complete in this genome]
* De novo purine biosynthesis, PRPP + glutamine => IMP (M00048)
* Adenine ribonucleotide biosynthesis, IMP => ADP,ATP (M00049)
* Guanine ribonucleotide biosynthesis, IMP => GDP,GTP (M00050)
* Deoxyribonucleotide biosynthesis, ADP/GDP/CDP/UDP => dATP/dGTP/dCTP/dUTP (M00053)
* PRPP biosynthesis, ribose-5P => PRPP (M00005)
